Protein modification > targeting peptide maturation > mitochondrion > MPP mitochondrial signal peptidase heterodimer
Sorghum bicolor, MapMan bin assignment (PLAZA 5.0)

Identifier: 18.11.2.2
Parent bin: Protein modification > targeting peptide maturation > mitochondrion
Child terms with annotated genes: Protein modification > targeting peptide maturation > mitochondrion > MPP mitochondrial signal peptidase heterodimer > subunit alpha (3); Protein modification > targeting peptide maturation > mitochondrion > MPP mitochondrial signal peptidase heterodimer > subunit beta (2)

Protein modification > targeting peptide maturation > mitochondrion > MPP mitochondrial signal peptidase heterodimer > subunit alpha (3):
Sobic.003G440600, Sobic.009G204601, LOC8078733

Protein modification > targeting peptide maturation > mitochondrion > MPP mitochondrial signal peptidase heterodimer > subunit beta (2):
LOC8054202 LOC8069779
